# Inosine-5'-monophosphate dehydrogenase 1 (Impdh1, UniProt D3ZLZ7)

Organism: Rattus norvegicus
EC: 1.1.1.205
Copies in the complex: 4

## Reactions catalysed
Inosinic acid + NAD + Water => Xanthylic acid + NADH

## Function
Catalyzes the conversion of inosine 5'-phosphate (IMP) to xanthosine 5'-phosphate (XMP), the first committed and rate-limiting step in the de novo synthesis of guanine nucleotides, and therefore plays an important role in the regulation of cell growth. Could also have a single-stranded nucleic acid-binding activity and could play a role in RNA and/or DNA metabolism. It may also have a role in the development of malignancy and the growth progression of some tumors.